CDP-diacylglycerol biosynthesis in Salinicola corii

Class: Phospholipid metabolism. Proteins placed by automatic annotation (unreviewed entries).

Sub-pathway: CDP-diacylglycerol from sn-glycerol 3-phosphate
Step 1 of 3: glycerol-3-phosphate 1-O-acyltransferase (EC 2.3.1.15). Genes: plsB (F0A16_13290, A0A640WCT2)
  sn-glycerol 3-phosphate + an acyl-CoA = a 1-acyl-sn-glycero-3-phosphate + CoA [RHEA:15325]
Step 3 of 3: phosphatidate cytidylyltransferase (EC 2.7.7.41). Genes: F0A16_06085 (A0A640WHR3)
  a 1,2-diacyl-sn-glycero-3-phosphate + CTP + H(+) = a CDP-1,2-diacyl-sn-glycerol + diphosphate [RHEA:16229]
